Valine, leucine, and isoleucine metabolism in Pelobacter seleniigenes DSM 18267
Subsystem of EMBL GEMs Pelobacter seleniigenes DSM 18267, a genome-scale metabolic model of Pelobacter seleniigenes DSM 18267. It holds 15 reactions and 25 genes.
The model file names no subsystems; reactions are grouped by the subsystem or pathway that their identifiers have in BiGG, VMH, KEGG or MetaCyc, so a group may be only a fragment of its pathway.

reaction | equation | compartment | EC | gene rule | PMID
ACLS: Acetolactate synthase | H+ + 2 Pyruvate => (S)-2-Acetolactate + CO2 | cytosol | 2.2.1.6 | WP_029918178.1 or (WP_029912096.1 and WP_029918450.1) or (WP_029917502.1 and WP_051689938.1) or (WP_029917641.1 and WP_029917642.1) or (WP_029918450.1 and WP_036683324.1) | -
KARA1: Ketol-acid reductoisomerase (2,3-dihydroxy-3-methylbutanoate) | (R)-2,3-Dihydroxy-3-methylbutanoate + NADP+ <=> (S)-2-Acetolactate + H+ + NADPH | cytosol | 1.1.1.86 | WP_029917600.1 | -
DHAD1: Dihydroxy-acid dehydratase (2,3-dihydroxy-3-methylbutanoate) | (R)-2,3-Dihydroxy-3-methylbutanoate => 3-Methyl-2-oxobutanoate + H2O | cytosol | 4.2.1.9 | WP_029911413.1 or WP_029913599.1 or WP_029914665.1 or WP_029915632.1 or WP_029917503.1 | -
IPPS: 2-isopropylmalate synthase | 3-Methyl-2-oxobutanoate + Acetyl-CoA + H2O => 3-Carboxy-3-hydroxy-4-methylpentanoate + CoA + H+ | cytosol | 2.3.3.13 | WP_029917645.1 | -
IPPMIb: 2-isopropylmalate hydratase | 2-Isopropylmaleate + H2O <=> 3-Carboxy-3-hydroxy-4-methylpentanoate | cytosol | 4.2.1.33 | (WP_029917519.1 and WP_029917520.1) or (WP_029917646.1 and WP_029917647.1) | -
VALTA: Valine transaminase | 2-Oxoglutarate + L-Valine <=> 3-Methyl-2-oxobutanoate + L-Glutamate | cytosol | 2.6.1.6 | WP_029914617.1 or WP_029915387.1 | -
ILETA: Isoleucine transaminase | 2-Oxoglutarate + L-Isoleucine <=> (S)-3-Methyl-2-oxopentanoate + L-Glutamate | cytosol | 2.6.1.42 | WP_029914617.1 or WP_029915387.1 | -
LEUTA: Leucine transaminase | 2-Oxoglutarate + L-Leucine <=> 4-Methyl-2-oxopentanoate + L-Glutamate | cytosol | 2.6.1.67 | WP_029914617.1 or WP_029915387.1 | -
IPMD: 3-isopropylmalate dehydrogenase | 3-Carboxy-2-hydroxy-4-methylpentanoate + NAD+ => 3-Carboxy-4-methyl-2-oxopentanoate + H+ + NADH | cytosol | 1.1.1.85 | WP_029917649.1 | -
OMCDC: 2-Oxo-4-methyl-3-carboxypentanoate decarboxylation | 3-Carboxy-4-methyl-2-oxopentanoate + H+ => 4-Methyl-2-oxopentanoate + CO2 | cytosol | 1.1.1.85 | none (spontaneous) | -
IPPMIa: 3-isopropylmalate dehydratase | 3-Carboxy-2-hydroxy-4-methylpentanoate <=> 2-Isopropylmaleate + H2O | cytosol | 4.2.1.33 | (WP_029917519.1 and WP_029917520.1) or (WP_029917646.1 and WP_029917647.1) | -
THRD_L: L-threonine deaminase | L-Threonine => 2-Oxobutanoate + Ammonium | cytosol | 4.3.1.19 | WP_029909603.1 or WP_029914102.1 or WP_029916387.1 | -
ACHBS: 2-aceto-2-hydroxybutanoate synthase | 2-Oxobutanoate + H+ + Pyruvate => (S)-2-Aceto-2-hydroxybutanoate + CO2 | cytosol | 2.2.1.6 | (WP_029912096.1 and WP_029918450.1) or (WP_029917502.1 and WP_029918178.1) or (WP_029917502.1 and WP_051689938.1) or (WP_029917641.1 and WP_029917642.1) or (WP_029918450.1 and WP_036683324.1) | -
KARA2: Ketol-acid reductoisomerase (2-Acetolactate) | (S)-2-Aceto-2-hydroxybutanoate + H+ + NADPH <=> (R)-2,3-Dihydroxy-3-methylpentanoate + NADP+ | cytosol | 1.1.1.86 | WP_029917600.1 | -
DHAD2: Dihydroxy-acid dehydratase (2,3-dihydroxy-3-methylpentanoate) | (R)-2,3-Dihydroxy-3-methylpentanoate => (S)-3-Methyl-2-oxopentanoate + H2O | cytosol | 4.2.1.9 | WP_029911413.1 or WP_029913599.1 or WP_029914665.1 or WP_029915632.1 or WP_029917503.1 | -

Genes: WP_029912096.1, WP_029918450.1, WP_029917502.1, WP_029918178.1, WP_051689938.1, WP_029917641.1, WP_029917642.1, WP_036683324.1, WP_029911413.1, WP_029913599.1, WP_029914665.1, WP_029915632.1, WP_029917503.1, WP_029914617.1, WP_029915387.1, WP_029917649.1, WP_029917519.1, WP_029917520.1, WP_029917646.1, WP_029917647.1, WP_029917645.1, WP_029917600.1, WP_029909603.1, WP_029914102.1, WP_029916387.1